AGORA2 Lactobacillus salivarius ERR2221323: Inositol phosphate metabolism
Organism: Lactobacillus salivarius ERR2221323
3 reactions and 1 gene.
Reactions are grouped by the subsystem they have in other AGORA2 strains.

1. Myo-Inositol 1-Phosphatase, EC 3.1.3.25
   Water + 1D-myo-inositol 1-phosphate(2-) -> myo-inositol + hydrogenphosphate  (cytoplasm)
   Genes: ERR2221323.contigs.RAST.CDS.1750

2. Myo-Inositol 3-Phosphatase, EC 3.1.3.25
   Water + 1D-myo-inositol 3-phosphate(2-) -> myo-inositol + hydrogenphosphate  (cytoplasm)
   Genes: ERR2221323.contigs.RAST.CDS.1750

3. Myo-Inositol 4-Phosphatase, EC 3.1.3.25
   Water + 1D-myo-inositol 4-phosphate(2-) -> myo-inositol + hydrogenphosphate  (cytoplasm)
   Genes: ERR2221323.contigs.RAST.CDS.1750